Organism: Marinobacter confluentis. Proteins placed by automatic annotation (unreviewed entries).

Sub-pathway: L-glutamate 5-semialdehyde from L-glutamate
Step 1 of 2: glutamate 5-kinase (EC 2.7.2.11). Genes: proB (E5Q11_14900, A0A4Z1BV17)
  L-glutamate + ATP = L-glutamyl 5-phosphate + ADP [RHEA:14877]
Step 2 of 2: glutamate-5-semialdehyde dehydrogenase (EC 1.2.1.41). Genes: proA (E5Q11_16535, A0A4Z1C4Z9)
  L-glutamate 5-semialdehyde + phosphate + NADP(+) = L-glutamyl 5-phosphate + NADPH + H(+) [RHEA:19541]

Sub-pathway: L-proline from L-glutamate 5-semialdehyde
Step 1 of 1: pyrroline-5-carboxylate reductase (EC 1.5.1.2). Genes: proC (E5Q11_15855, A0A4Z1BM37)
  L-proline + NAD(+) = (S)-1-pyrroline-5-carboxylate + NADH + 2 H(+) [RHEA:14105]
  L-proline + NADP(+) = (S)-1-pyrroline-5-carboxylate + NADPH + 2 H(+) [RHEA:14109]

Pathway: L-proline biosynthesis (amino-acid biosynthesis) in Marinobacter confluentis.
